Pectin degradation in Agrobacterium oryzihabitans

Class: Glycan metabolism. Proteins placed by automatic annotation (unreviewed entries).

Sub-pathway: 2-dehydro-3-deoxy-D-gluconate from pectin
Step 4 of 5: 5-dehydro-4-deoxy-D-glucuronate isomerase (EC 5.3.1.17). Genes: kduI (G3A56_17340, A0A7L5BLF3)
  5-dehydro-4-deoxy-D-glucuronate = 3-deoxy-D-glycero-2,5-hexodiulosonate [RHEA:23896]
